AGORA2 Clostridium botulinum A3 str Loch Maree: Urea cycle
Organism: Clostridium botulinum A3 str Loch Maree
8 reactions and 19 genes.

1. Acetylornithine deacetylase, reversible, EC 3.5.1.14, 3.5.1.16
   N(2)-acetyl-L-ornithine + Water <-> Acetate + Ornithine  (cytosol)
   Genes: 498214.7.3851_8.peg

2. Glycine Amidinotransferase, Cytosolic, EC 2.1.4.1
   L-arginine + Glycine <-> guanidinoacetic acid + Ornithine  (cytosol)
   Genes: WP_012342127.1 or WP_012342623.1 or CLK_RS06860 or CLK_RS17300 or WP_012344276.1 or CLK_RS11140 or WP_012344656.1 or CLK_RS06400

3. ornithine carbamoyltransferase, EC 2.1.3.3
   Carbamoyl phosphate + Ornithine <-> L-citrulline + proton + hydrogenphosphate  (cytosol)
   Genes: 498214.7.2891_21.peg or 498214.7.3197_21.peg

4. L Citrulline N5 carbamoyldihydrolase
   L-citrulline + Water + 2 proton -> Carbon dioxide + Ammonium + Ornithine  (cytosol)
   Genes: CLK_RS04765 or WP_012343173.1 or CLK_RS11625 or WP_012342598.1

5. Ornithine Decarboxylase, EC 4.1.1.17
   proton + Ornithine -> Carbon dioxide + Putrescine  (cytosol)
   Genes: CLK_RS16805 or WP_041173463.1

6. Spermidine Synthase, EC 2.5.1.16
   S-Adenosylmethioninamine + Putrescine -> 5-Methylthioadenosine + proton + Spermidine  (cytosol)
   Genes: WP_012343490.1 or WP_012343500.1

7. Spermine Synthase, EC 2.5.1.16, 2.5.1.22
   S-Adenosylmethioninamine + Spermidine -> 5-Methylthioadenosine + proton + spermine(4+)  (cytosol)
   Genes: WP_012343500.1

8. L-Glutamate 5-Semialdehyde Dehydratase (Spontaneous)
   L-Glutamate 5-semialdehyde -> 1-Pyrroline-5-carboxylate + Water + proton  (cytosol)

Genes: 498214.7.3851_8.peg, CLK_RS04765, WP_012343173.1, CLK_RS11625, WP_012342598.1, WP_012342127.1, WP_012342623.1, CLK_RS06860, CLK_RS17300, WP_012344276.1, CLK_RS11140, WP_012344656.1, CLK_RS06400, 498214.7.2891_21.peg, 498214.7.3197_21.peg, CLK_RS16805, WP_041173463.1, WP_012343490.1, WP_012343500.1